Organism: Oryza glaberrima

Inferred computationally, by protein orthology, from the curated rice pathway; names of forms and residue numbers follow that pathway's proteins.

Steps in order:

1. L-canaline+carbamoyl-phosphate->O-ureidohomoserine+phosphate
Inputs: L-canaline + CAP
Outputs: O-ureidohomoserine + Pi
Location: cytosol
Enzyme or catalyst: Ornithine carbamoyltransferase, ornithine carbamoyltransferase activity (EC 2.1.3.3)
Where:
  CAP = carbamoyl phosphate(2-)
  Ornithine carbamoyltransferase = any of LOC127781247, ORGLA02G0252200
Next: step 2

2. O-ureidohomoserine+L-aspartate+ATP->canavaninosuccinate+AMP+diphosphate
Inputs: O-ureidohomoserine + L-Asp + ATP
Outputs: canavaninosuccinate + AMP + PPi
Location: cytosol
Enzyme or catalyst: LOC127757265, argininosuccinate synthase activity (EC 6.3.4.5)
Where:
  L-Asp = L-aspartate(1-)

Members (3): LOC127757265, LOC127781247, ORGLA02G0252200

Name of the pathway: Canavanine biosynthesis
Plant Reactome R-OGL-1119444; GO: amino acid biosynthetic process (GO:0008652)

Parent pathway: Amino acid biosynthesis